A KEGG organism pathway
Organism: Silene latifolia (white campion) (Eukaryotes > Plants > Eudicots > Pink family)
Genes are placed on KEGG's reference pathway by orthology. The organism may not use every step.
Only part of this genome's gene assignments is listed here.

[Reaction sequence 1]
1) p-Coumaroyl-CoA => Isoliquiritigenin. p-Coumaroyl-CoA + 3 Malonyl-CoA + NADPH + H+ <=> Isoliquiritigenin + 4 CoA + 3 CO2 + NADP+ + H2O (R06568, EC 2.3.1.170). Catalysed by chalcone synthase: 141599124, 141628264.
2) Isoliquiritigenin <=> Liquiritigenin (R06556, EC 5.5.1.6). Catalysed by chalcone isomerase: 141597335.

[Further reactions]
Dihydrokaempferol => cis-3,4-Leucopelargonidin. cis-3,4-Leucopelargonidin + NADP+ <=> Dihydrokaempferol + NADPH + H+ (R03123, EC 1.1.1.219). Catalysed by bifunctional dihydroflavonol 4-reductase/flavanone 4-reductase: 141596488.
Naringenin => Eriodictyol. Naringenin + [Reduced NADPH---hemoprotein reductase] + Oxygen <=> Eriodictyol + [Oxidized NADPH---hemoprotein reductase] + H2O (R02442, EC 1.14.14.82). Catalysed by flavonoid 3'-monooxygenase: 141652749.
Taxifolin => Quercetin. Taxifolin + 2-Oxoglutarate + Oxygen <=> Quercetin + Succinate + CO2 + H2O (R02160, EC 1.14.20.6). Catalysed by flavonol synthase: 141604858.
Taxifolin => Leucocyanidin. Leucocyanidin + NADP+ <=> Taxifolin + NADPH + H+ (R03636, EC 1.1.1.219). Catalysed by bifunctional dihydroflavonol 4-reductase/flavanone 4-reductase: 141596488.
Cyanidin => (-)-Epicatechin. (-)-Epicatechin + 2 NADP+ <=> Cyanidin + 2 NADPH + H+ (R06542, EC 1.3.1.77). Catalysed by anthocyanidin reductase: 141593045.
Dihydromyricetin => Leucodelphinidin. Leucodelphinidin + NADP+ <=> Dihydromyricetin + NADPH + H+ (R05038, EC 1.1.1.219). Catalysed by bifunctional dihydroflavonol 4-reductase/flavanone 4-reductase: 141596488.
Delphinidin => (-)-Epigallocatechin. (-)-Epigallocatechin + 2 NADP+ <=> Delphinidin + 2 NADPH + H+ (R06543, EC 1.3.1.77). Catalysed by anthocyanidin reductase: 141593045.
Leucodelphinidin => (+)-Gallocatechin. Leucodelphinidin + NADPH + H+ <=> (+)-Gallocatechin + NADP+ + H2O (R06533, EC 1.17.1.3). Catalysed by leucoanthocyanidin reductase: 141652788.
Dihydromyricetin => Myricetin. Dihydromyricetin + 2-Oxoglutarate + Oxygen <=> Myricetin + Succinate + CO2 + H2O (R06539, EC 1.14.20.6). Catalysed by flavonol synthase: 141604858.
Leucocyanidin => (+)-Catechin. Leucocyanidin + NADPH + H+ <=> (+)-Catechin + NADP+ + H2O (R06532, EC 1.17.1.3). Catalysed by leucoanthocyanidin reductase: 141652788.
Eriodictyol => Luteoforol. Luteoforol + NADP+ <=> Eriodictyol + NADPH + H+ (R04901, EC 1.1.1.234). Catalysed by bifunctional dihydroflavonol 4-reductase/flavanone 4-reductase: 141596488.
Apigenin => Luteolin. Apigenin + [Reduced NADPH---hemoprotein reductase] + Oxygen <=> Luteolin + [Oxidized NADPH---hemoprotein reductase] + H2O (R06537, EC 1.14.14.82). Catalysed by flavonoid 3'-monooxygenase: 141652749.
Naringenin => Apiforol. Naringenin + NADPH + H+ <=> Apiforol + NADP+ (R06610, EC 1.1.1.234). Catalysed by bifunctional dihydroflavonol 4-reductase/flavanone 4-reductase: 141596488.
Dihydrokaempferol => Taxifolin. Dihydrokaempferol + [Reduced NADPH---hemoprotein reductase] + Oxygen <=> Taxifolin + [Oxidized NADPH---hemoprotein reductase] + H2O (R03124, EC 1.14.14.82). Catalysed by flavonoid 3'-monooxygenase: 141652749.
Dihydrokaempferol => Kaempferol. Dihydrokaempferol + 2-Oxoglutarate + Oxygen <=> Kaempferol + Succinate + CO2 + H2O (R03126, EC 1.14.20.6). Catalysed by flavonol synthase: 141604858.
Kaempferol => Quercetin. Kaempferol + [Reduced NADPH---hemoprotein reductase] + Oxygen <=> Quercetin + [Oxidized NADPH---hemoprotein reductase] + H2O (R06538, EC 1.14.14.82). Catalysed by flavonoid 3'-monooxygenase: 141652749.
cis-3,4-Leucopelargonidin => Afzelechin. cis-3,4-Leucopelargonidin + NADPH + H+ <=> Afzelechin + NADP+ + H2O (R06615, EC 1.17.1.3). Catalysed by leucoanthocyanidin reductase: 141652788.
Pelargonidin => (-)-Epiafzelechin. (-)-Epiafzelechin + 2 NADP+ <=> Pelargonidin + 2 NADPH + H+ (R06541, EC 1.3.1.77). Catalysed by anthocyanidin reductase: 141593045.
p-Coumaroyl-CoA => Naringenin chalcone. p-Coumaroyl-CoA + 3 Malonyl-CoA <=> Naringenin chalcone + 4 CoA + 3 CO2 (R01613, EC 2.3.1.74). Catalysed by chalcone synthase: 141599124, 141628264.
Naringenin chalcone => Naringenin. Naringenin <=> Naringenin chalcone (R02446, EC 5.5.1.6). Catalysed by chalcone isomerase: 141597335.
p-Coumaroyl-CoA => 4-Coumaroylshikimate. p-Coumaroyl-CoA + Shikimate <=> CoA + 4-Coumaroylshikimate (R02416, EC 2.3.1.133). Catalysed by shikimate O-hydroxycinnamoyltransferase: 141589653, 141638550, 141641924, 141656086.
5-O-Caffeoylshikimic acid => Caffeoyl-CoA. 5-O-Caffeoylshikimic acid + CoA <=> Caffeoyl-CoA + Shikimate (R07433, EC 2.3.1.133). Catalysed by shikimate O-hydroxycinnamoyltransferase: 141589653, 141638550, 141641924, 141656086.
Feruloyl-CoA => Homoeriodictyol chalcone. Feruloyl-CoA + 3 Malonyl-CoA <=> Homoeriodictyol chalcone + 4 CoA + 3 CO2 (R07989, EC 2.3.1.74). Catalysed by chalcone synthase: 141599124, 141628264.
Caffeoyl-CoA => Eriodictyol chalcone. Caffeoyl-CoA + 3 Malonyl-CoA <=> Eriodictyol chalcone + 4 CoA + 3 CO2 (R07988, EC 2.3.1.74). Catalysed by chalcone synthase: 141599124, 141628264.
p-Coumaroyl-CoA => p-Coumaroyl quinic acid. p-Coumaroyl-CoA + Quinate <=> CoA + p-Coumaroyl quinic acid (R07432, EC 2.3.1.133). Catalysed by shikimate O-hydroxycinnamoyltransferase: 141589653, 141638550, 141641924, 141656086.
Chlorogenate => Caffeoyl-CoA. Caffeoyl-CoA + Quinate <=> CoA + Chlorogenate (R01945, EC 2.3.1.133). Catalysed by shikimate O-hydroxycinnamoyltransferase: 141589653, 141638550, 141641924, 141656086.
Dihydro-4-coumaroyl-CoA => Phloretin. Dihydro-4-coumaroyl-CoA + 3 Malonyl-CoA <=> Phloretin + 4 CoA + 3 CO2 (R12117, EC 2.3.1.74). Catalysed by chalcone synthase: 141599124, 141628264.
Butein <=> Butin (R07995, EC 5.5.1.6). Catalysed by chalcone isomerase: 141597335.
Fustin => Fisetinidol-4beta-ol. Fisetinidol-4beta-ol + NADP+ <=> Fustin + NADPH + H+ (R07999, EC 1.1.1.219). Catalysed by bifunctional dihydroflavonol 4-reductase/flavanone 4-reductase: 141596488.
Garbanzol => 5-Deoxyleucopelargonidin. 5-Deoxyleucopelargonidin + NADP+ <=> Garbanzol + NADPH + H+ (R07998, EC 1.1.1.219). Catalysed by bifunctional dihydroflavonol 4-reductase/flavanone 4-reductase: 141596488.
Garbanzol => Fustin. Garbanzol + [Reduced NADPH---hemoprotein reductase] + Oxygen <=> Fustin + [Oxidized NADPH---hemoprotein reductase] + H2O (R08032, EC 1.14.14.82). Catalysed by flavonoid 3'-monooxygenase: 141652749.
Liquiritigenin => Butin. Liquiritigenin + [Reduced NADPH---hemoprotein reductase] + Oxygen <=> Butin + [Oxidized NADPH---hemoprotein reductase] + H2O (R08002, EC 1.14.14.82). Catalysed by flavonoid 3'-monooxygenase: 141652749.
Cinnamoyl-CoA => Pinocembrin chalcone. Cinnamoyl-CoA + 3 Malonyl-CoA <=> Pinocembrin chalcone + 4 CoA + 3 CO2 (R07987, EC 2.3.1.74). Catalysed by chalcone synthase: 141599124, 141628264.
Pinocembrin chalcone <=> Pinocembrin (R07990, EC 5.5.1.6). Catalysed by chalcone isomerase: 141597335.
Pinobanksin => Galangin. Pinobanksin + 2-Oxoglutarate + Oxygen <=> Galangin + Succinate + CO2 + H2O (R08082, EC 1.14.20.6). Catalysed by flavonol synthase: 141604858.

This pathway is Flavonoid biosynthesis - Silene latifolia (white campion).
KEGG pathway slaf00941
Class: Metabolism > Biosynthesis of other secondary metabolites

[Modules complete in this genome]
Flavanone biosynthesis, phenylalanine => naringenin (M00137)
